Protoheme biosynthesis in Flavobacterium psychrotolerans

Class: Porphyrin-containing compound metabolism. Proteins placed by automatic annotation (unreviewed entries).

Sub-pathway: protoheme from protoporphyrin-IX
Step 1 of 1: protoporphyrin ferrochelatase (EC 4.98.1.1); coproporphyrin ferrochelatase (EC 4.99.1.9). Genes: hemH (DB895_11905, A0A2U1JGQ1)
  heme b + 2 H(+) = protoporphyrin IX + Fe(2+) [RHEA:22584]
  Fe-coproporphyrin III + 2 H(+) = coproporphyrin III + Fe(2+) [RHEA:49572]
